Fatty acid beta-oxidation in Thermasporomyces composti

Class: Lipid metabolism. Proteins placed by automatic annotation (unreviewed entries).

Member: 3-hydroxyacyl-CoA dehydrogenase (EC 1.1.1.35). Genes: DFJ64_2020 (A0A3D9V508), DFJ64_3648 (A0A3D9V9I3)
  a (3S)-3-hydroxyacyl-CoA + NAD(+) = a 3-oxoacyl-CoA + NADH + H(+) [RHEA:22432]
